Insulin resistance - Bubalus bubalis (water buffalo)
KEGG pathway bbub04931
Organism: Bubalus bubalis (water buffalo) (Eukaryotes > Animals > Mammals > Artiodactyla)
Derived from the reference map by orthology, which does not show that the pathway is active here.
Class: Human Diseases > Endocrine and metabolic disease

Interactions and regulation (reference wiring, genes placed by orthology):
- PTPN1 group (PTPN1, PTPN11, PTPRF, 102401129 [PTPN11]) inhibits INSR.
- PTPN1 group inhibits IRS1 by dephosphorylation.
- INSR activates IRS1 by phosphorylation.
- IRS1 activates PIK3CA group (PIK3CA, PIK3CB, PIK3CD, PIK3R2, PIK3R1, 102395384 [PIK3R1_2_3]).
- PIK3CA group activates PRKCZ.
- INS indirectly activates RPS6KA1 group (RPS6KA1, RPS6KA2, RPS6KA6, RPS6KA3).
- INS activates INSR.
- RPS6KA1 group activates PPP1CC group (PPP1CC, PPP1CA, PPP1CB, PPP1R3B, PPP1R3E, PPP1R3D, PPP1R3A, PPP1R3C) by phosphorylation.
- PPP1CC group activates GYS1/GYS2 by dephosphorylation.
- GYS1/GYS2 activates Starch.
- PRKCB inhibits INSR by phosphorylation.
- MTOR activates RPS6KB1/RPS6KB2 by phosphorylation.
- RPS6KB1/RPS6KB2 inhibits IRS1 by phosphorylation.
- GSK3B inhibits GYS1/GYS2 by phosphorylation.
- TRIB3 inhibits AKT3/AKT1/AKT2.
- PRKAA1 group (PRKAA1, PRKAB1, PRKAB2, PRKAG1, PRKAG3, PRKAG2) inhibits ACACB by phosphorylation.
- Malonyl-CoA inhibits CPT1B.
- N-Acylsphingosine activates PRKCQ/PRKCB/PRKCD and PTPA.
- PRKCQ/PRKCB/PRKCD inhibits IRS1 by phosphorylation.
- PTPA inhibits AKT3/AKT1/AKT2 by dephosphorylation.
- INS indirectly activates NR1H2 and SREBF1.
- INSR activates IRS2 by phosphorylation.
- IRS1 activates PIK3CA group.
- IRS2 activates PIK3CA group.
- NR1H2 indirectly activates SREBF1.
- SREBF1 induces expression of ACACB.
- PPP1CC group indirectly inhibits PYGL/PYGM/PYGB by dephosphorylation.
- PYGL/PYGM/PYGB indirectly activates D-Glucose.
- D-Fructose acts indirectly on PPARGC1B.
- D-Fructose indirectly activates MLXIPL/MLXIP/MLX.
- PPARGC1B activates SREBF1 and MLXIPL/MLXIP/MLX.
- MLXIPL/MLXIP/MLX induces expression of ACACB.
- D-Glucose acts indirectly on PTPA.
- PTPA activates MLXIPL/MLXIP/MLX by dephosphorylation.
- PPARGC1A activates PPARA.
- PPARA activates TRIB3.
- FOXO1 induces expression of PCK2/PCK1 and G6PC1/G6PC3/G6PC2.
- G6PC1/G6PC3/G6PC2 indirectly activates D-Glucose.
- PCK2/PCK1 indirectly activates D-Glucose.
- Malonyl-CoA inhibits CPT1A.
- Diacylglycerol activates PRKCE and IKBKB.
- PRKCE activates MAPK8/MAPK10/MAPK9.
- PRKCE inhibits INSR by phosphorylation.
- MAPK8/MAPK10/MAPK9 inhibits IRS2 by phosphorylation.
- INSR activates OGT by phosphorylation.
- IRS1 activates PIK3CA group by phosphorylation.
- PIK3CA group activates Phosphatidylinositol-3,4,5-trisphosphate.
- Phosphatidylinositol-3,4,5-trisphosphate activates PDPK1.
- PDPK1 activates AKT3/AKT1/AKT2 by phosphorylation.
- AKT3/AKT1/AKT2 activates NOS3 by phosphorylation.
- AKT3/AKT1/AKT2 inhibits GSK3B and FOXO1 by phosphorylation.
- NOS3 activates Nitric oxide.
- GYS1/GYS2 glycosylates OGT.
- GYS1/GYS2 activates (Gal)3 (GlcNAc)4 (Man)3.
- OGT inhibits IRS1, PIK3CA group, PDPK1 and AKT3/AKT1/AKT2 by glycosylation.
- OGT glycosylates NOS3, GSK3B, NR1H2 and MLXIPL/MLXIP/MLX.
- PTEN inhibits Phosphatidylinositol-3,4,5-trisphosphate by dephosphorylation.
- OGA indirectly inhibits OGT.
- IL6 indirectly activates STAT3.
- STAT3 induces expression of SOCS3.
- SOCS3 indirectly inhibits IRS1.
- Nitric oxide inhibits IRS1.
- TNF activates TNFRSF1A.
- TNFRSF1A indirectly activates MAPK8/MAPK10/MAPK9 and IKBKB.
- IKBKB phosphorylates NFKBIA.
- IKBKB inhibits IRS1 by phosphorylation.
- NFKBIA dissociates from NFKB1/RELA.
- NFKB1/RELA indirectly activates NOS3.
- NFKB1/RELA induces expression of IL6 and TNF.
- NOS3 indirectly activates Nitric oxide.
- MAPK8/MAPK10/MAPK9 inhibits IRS1 by phosphorylation.
- SOCS3 acts indirectly on SREBF1.
- SOCS3 inhibits IRS1 and IRS2.
- SREBF1 indirectly inhibits IRS2.
- IKBKB inhibits IRS2 by phosphorylation.
- OGT glycosylates CRTC2 and FOXO1.
- CRTC2 activates CREB1 group (CREB1, CREB3, CREB3L4, CREB3L3, CREB3L1, CREB3L2, CREB5).
- CREB1 group indirectly activates PPARGC1A.
- PPARGC1A activates OGT.

Genes:
- PYGL (102390350): glycogen phosphorylase, liver form isoform X4 [K00688; EC 2.4.1.1]
- PYGM (102390642): glycogen phosphorylase, muscle form [K00688; EC 2.4.1.1]
- PYGB (102406074): glycogen phosphorylase, brain form isoform X2 [K00688; EC 2.4.1.1]
- GYS1 (102401156): glycogen [starch] synthase, muscle [K00693; EC 2.4.1.11]
- GYS2 (102407930): glycogen [starch] synthase, liver isoform X2 [K00693; EC 2.4.1.11]
- GFPT1 (102392908): glutamine--fructose-6-phosphate aminotransferase [isomerizing] 1 isoform X2 [K00820; EC 2.6.1.16]
- GFPT2 (102403135): glutamine--fructose-6-phosphate aminotransferase [isomerizing] 2 [K00820; EC 2.6.1.16]
- PIK3CA (102400519): phosphatidylinositol 4,5-bisphosphate 3-kinase catalytic subunit alpha isoform [K00922; EC 2.7.1.153]
- PIK3CB (102404165): phosphatidylinositol 4,5-bisphosphate 3-kinase catalytic subunit beta isoform isoform X1 [K00922; EC 2.7.1.153]
- PIK3CD (102404610): phosphatidylinositol 4,5-bisphosphate 3-kinase catalytic subunit delta isoform isoform X1 [K00922; EC 2.7.1.153]
- G6PC1 (102401712): glucose-6-phosphatase catalytic subunit 1 isoform X1 [K01084; EC 3.1.3.9]
- G6PC3 (102408431): glucose-6-phosphatase 3 isoform X1 [K01084; EC 3.1.3.9]
- G6PC2 (123464756): glucose-6-phosphatase 2 [K01084; EC 3.1.3.9]
- PTEN (102405361): phosphatidylinositol 3,4,5-trisphosphate 3-phosphatase and dual-specificity protein phosphatase PTEN [K01110; EC 3.1.3.16, 3.1.3.48, 3.1.3.67]
- PCK2 (102398474): phosphoenolpyruvate carboxykinase [GTP], mitochondrial isoform X1 [K01596; EC 4.1.1.32]
- PCK1 (102401675): phosphoenolpyruvate carboxykinase, cytosolic [GTP] [K01596; EC 4.1.1.32]
- ACACB (102404793): acetyl-CoA carboxylase 2 isoform X1 [K01946; EC 6.4.1.2, 6.3.4.14, 2.1.3.15]
- NFKB1 (102403930): nuclear factor NF-kappa-B p105 subunit isoform X2 [K02580]
- 102395384: phosphoinositide-3-kinase regulatory subunit alpha/beta/delta [K02649]
- PIK3R2 (102404517): phosphatidylinositol 3-kinase regulatory subunit beta isoform X1 [K02649]
- PIK3R1 (102415109): phosphatidylinositol 3-kinase regulatory subunit alpha isoform X1 [K02649]
- GSK3B (102401080): glycogen synthase kinase-3 beta isoform X2 [K03083; EC 2.7.11.26]
- TNF (102392112): tumor necrosis factor isoform X1 [K03156]
- TNFRSF1A (102398200): tumor necrosis factor receptor superfamily member 1A [K03158]
- RPS6KA1 (102396053): ribosomal protein S6 kinase alpha-1 isoform X5 [K04373; EC 2.7.11.1]
- RPS6KA2 (102397451): ribosomal protein S6 kinase alpha-2 isoform X3 [K04373; EC 2.7.11.1]
- RPS6KA6 (102409485): ribosomal protein S6 kinase alpha-6 isoform X6 [K04373; EC 2.7.11.1]
- RPS6KA3 (102411208): ribosomal protein S6 kinase alpha-3 isoform X1 [K04373; EC 2.7.11.1]
- MAPK8 (102393434): mitogen-activated protein kinase 8 isoform X2 [K04440; EC 2.7.11.24]
- MAPK10 (102396572): mitogen-activated protein kinase 10 isoform X2 [K04440; EC 2.7.11.24]
- MAPK9 (102403452): mitogen-activated protein kinase 9 isoform X5 [K04440; EC 2.7.11.24]
- AKT3 (102391021): RAC-gamma serine/threonine-protein kinase isoform X4 [K04456; EC 2.7.11.1]
- AKT1 (102397969): RAC-alpha serine/threonine-protein kinase isoform X1 [K04456; EC 2.7.11.1]
- AKT2 (102398761): RAC-beta serine/threonine-protein kinase [K04456; EC 2.7.11.1]
- INS (102396436): insulin [K04526]
- INSR (102391024): insulin receptor isoform X1 [K04527; EC 2.7.10.1]
- RPS6KB1 (102402840): ribosomal protein S6 kinase beta-1 isoform X4 [K04688; EC 2.7.11.1]
- RPS6KB2 (102413442): ribosomal protein S6 kinase beta-2 [K04688; EC 2.7.11.1]
- STAT3 (102414888): signal transducer and activator of transcription 3 isoform X1 [K04692]
- SOCS3 (102397559): suppressor of cytokine signaling 3 [K04696]
- NFKBIA (102412626): NF-kappa-B inhibitor alpha [K04734]
- RELA (102397938): transcription factor P65 [K04735]
- IL6 (102415101): interleukin-6 isoform X1 [K05405]
- PTPRF (102391012): receptor-type tyrosine-protein phosphatase F isoform X2 [K05695; EC 3.1.3.48]
- PTPN1 (102393312): tyrosine-protein phosphatase non-receptor type 1 isoform X1 [K05696; EC 3.1.3.48]
- CREB1 (102401906): cyclic AMP-responsive element-binding protein 1 isoform X1 [K05870]
- PRKCD (102407491): protein kinase C delta type isoform X4 [K06068; EC 2.7.11.13]
- CD36 (102392583): platelet glycoprotein 4 isoform X1 [K06259]
- 102394843: platelet glycoprotein 4 [K06259]
- PPP1CC (102393123): serine/threonine-protein phosphatase PP1-gamma catalytic subunit [K06269; EC 3.1.3.16]
- PPP1CA (102395266): serine/threonine-protein phosphatase PP1-alpha catalytic subunit [K06269; EC 3.1.3.16]
- PPP1CB (102396799): serine/threonine-protein phosphatase PP1-beta catalytic subunit [K06269; EC 3.1.3.16]
- PDPK1 (102410169): 3-phosphoinositide-dependent protein kinase 1 isoform X1 [K06276; EC 2.7.11.1]
- IRS2 (102405314): insulin receptor substrate 2 isoform X3 [K07187]
- PPP1R3B (102398167): protein phosphatase 1 regulatory subunit 3B isoform X1 [K07189]
- PPP1R3E (102400691): protein phosphatase 1 regulatory subunit 3E isoform X2 [K07189]
- PPP1R3D (102400755): protein phosphatase 1 regulatory subunit 3D [K07189]
- PPP1R3A (102403634): protein phosphatase 1 regulatory subunit 3A isoform X1 [K07189]
- PPP1R3C (102413346): protein phosphatase 1 regulatory subunit 3C [K07189]
- SLC2A4 (102410502): solute carrier family 2, facilitated glucose transporter member 4 isoform X2 [K07191]
- SREBF1 (102414468): LOW QUALITY PROTEIN: sterol regulatory element-binding protein 1 [K07197]
- PRKAA1 (102404085): 5'-AMP-activated protein kinase catalytic subunit alpha-1 isoform X1 [K07198; EC 2.7.11.31]
- PRKAB1 (102390878): 5'-AMP-activated protein kinase subunit beta-1 [K07199]
- PRKAB2 (102412137): 5'-AMP-activated protein kinase subunit beta-2 [K07199]
- PRKAG1 (102403101): 5'-AMP-activated protein kinase subunit gamma-1 [K07200]
- PRKAG3 (102407334): 5'-AMP-activated protein kinase subunit gamma-3 isoform X9 [K07200]
- PRKAG2 (102410053): 5'-AMP-activated protein kinase subunit gamma-2 isoform X5 [K07200]
- FOXO1 (102396402): forkhead box protein O1 [K07201]
- PPARGC1A (102407123): alpha peroxisome proliferator-activated receptor gamma coactivator 1-alpha [K07202]
- MTOR (102407977): serine/threonine-protein kinase mTOR [K07203; EC 2.7.11.1]
- IKBKB (102398886): inhibitor of nuclear factor kappa-B kinase subunit beta isoform X1 [K07209; EC 2.7.11.10]
- 102401129: tyrosine-protein phosphatase non-receptor type 11 isoform X3 [K07293; EC 3.1.3.48]
- PTPN11 (102405817): tyrosine-protein phosphatase non-receptor type 11 isoform X1 [K07293; EC 3.1.3.48]
- PPARA (102390392): peroxisome proliferator-activated receptor alpha [K07294]
- SLC2A1 (102392377): solute carrier family 2, facilitated glucose transporter member 1 isoform X1 [K07299]
- SLC2A2 (102400959): solute carrier family 2, facilitated glucose transporter member 2 [K07593]
- NR1H2 (102413588): oxysterols receptor LXR-beta [K08535]
- SLC27A1 (102396571): long-chain fatty acid transport protein 1 [K08745; EC 6.2.1.-]
- SLC27A4 (102411536): long-chain fatty acid transport protein 4 [K08745; EC 6.2.1.-]
- SLC27A2 (102400740): very long-chain acyl-CoA synthetase [K08746; EC 6.2.1.-, 6.2.1.3]
- SLC27A5 (102396712): bile acyl-CoA synthetase [K08748; EC 6.2.1.7]
- SLC27A6 (102404435): long-chain fatty acid transport protein 6 [K08749]
- CPT1A (102399372): carnitine O-palmitoyltransferase 1, liver isoform [K08765; EC 2.3.1.21]
- SLC27A3 (102397438): solute carrier family 27 member 3 [K08772; EC 6.2.1.-]
- CREB5 (102400864): cyclic AMP-responsive element-binding protein 5 isoform X4 [K09047]
- CREB3 (102395032): cyclic AMP-responsive element-binding protein 3 [K09048]
- CREB3L4 (102398301): cyclic AMP-responsive element-binding protein 3-like protein 4 isoform X2 [K09048]
- CREB3L3 (102400784): cyclic AMP-responsive element-binding protein 3-like protein 3 isoform X1 [K09048]
- CREB3L1 (102406078): cyclic AMP-responsive element-binding protein 3-like protein 1 isoform X1 [K09048]
- CREB3L2 (102416630): cyclic AMP-responsive element-binding protein 3-like protein 2 [K09048]
- MLXIPL (102397302): carbohydrate-responsive element-binding protein isoform X3 [K09113]
- MLXIP (102402957): MLX-interacting protein isoform X1 [K09113]
- MLX (102410814): max-like protein X isoform X2 [K09113]
- OGT (102397041): UDP-N-acetylglucosamine--peptide N-acetylglucosaminyltransferase 110 kDa subunit [K09667; EC 2.4.1.255]
- AGT (102415383): angiotensinogen [K09821]
- NOS3 (102408451): nitric oxide synthase, endothelial [K13242; EC 1.14.13.39]
- OGA (102398663): protein O-GlcNAcase / histone acetyltransferase [K15719; EC 3.2.1.169, 2.3.1.48]
- IRS1 (102416637): insulin receptor substrate 1 [K16172]
- CRTC2 (102397007): CREB-regulated transcription coactivator 2 isoform X1 [K16333]
- PTPA (102395998): serine\/threonine-protein phosphatase 2A activator isoform X1 [K17605]
- TBC1D4 (102393694): TBC1 domain family member 4 [K17902]
- PPARGC1B (102416149): peroxisome proliferator-activated receptor gamma coactivator 1-beta [K17962]
- PRKCE (102404606): protein kinase C epsilon type isoform X1 [K18050; EC 2.7.11.13]
- PRKCQ (102403335): protein kinase C theta type isoform X1 [K18052; EC 2.7.11.13]
- PRKCZ (102403175): protein kinase C zeta type isoform X1 [K18952; EC 2.7.11.13]
- TRIB3 (102407290): tribbles homolog 3 isoform X1 [K19518]
- CPT1B (102390030): carnitine O-palmitoyltransferase 1, muscle isoform [K19523; EC 2.3.1.21]
- PRKCB (102407189): protein kinase C beta type isoform X2 [K19662; EC 2.7.11.13]
